Organism: Roseateles asaccharophilus. Proteins placed by automatic annotation (unreviewed entries).

Member: 3-deoxy-8-phosphooctulonate synthase (EC 2.5.1.55). Genes: kdsA (DFR39_104305, A0A4R6N3L3)
  D-arabinose 5-phosphate + phosphoenolpyruvate + H2O = 3-deoxy-alpha-D-manno-2-octulosonate-8-phosphate + phosphate [RHEA:14053]

Pathway: lipopolysaccharide biosynthesis (bacterial outer membrane biogenesis) in Roseateles asaccharophilus.
